Pentose phosphate pathway in Weissella bombi R 53094
Subsystem of EMBL GEMs Weissella bombi R 53094, a genome-scale metabolic model of Weissella bombi R 53094. It holds 8 reactions and 8 genes.
The model file names no subsystems; reactions are grouped by the subsystem or pathway that their identifiers have in BiGG, VMH, KEGG or MetaCyc, so a group may be only a fragment of its pathway.

- 2-Dehydro-3-deoxy-D-gluconate 6-phosphate → Glyceraldehyde 3-phosphate + Pyruvate in the cytosol. 2-dehydro-3-deoxy-phosphogluconate aldolase (EC 4.1.2.55), no gene assigned.
- D-Erythrose 4-phosphate + D-Xylulose 5-phosphate ⇌ D-Fructose 6-phosphate + Glyceraldehyde 3-phosphate in the cytosol. Transketolase (EC 2.2.1.1), no gene assigned.
- D-Glucose 6-phosphate + NADP+ ⇌ 6-phospho-D-glucono-1,5-lactone + H+ + NADPH in the cytosol. Glucose 6-phosphate dehydrogenase (EC 1.1.1.49), encoded by WP_092463170.1.
- 6-phospho-D-glucono-1,5-lactone + H2O → 6-Phospho-D-gluconate + H+ in the cytosol. 6-phosphogluconolactonase (EC 3.1.1.31), encoded by WP_092463560.1.
- 6-Phospho-D-gluconate + NADP+ → CO2 + NADPH + D-Ribulose 5-phosphate in the cytosol. Phosphogluconate dehydrogenase (EC 1.1.1.44), encoded by WP_092463181.1 or WP_092463769.1.
- D-Ribulose 5-phosphate ⇌ D-Xylulose 5-phosphate in the cytosol. Ribulose 5-phosphate 3-epimerase (EC 5.1.3.1), encoded by WP_092461869.1.
- Alpha-D-Ribose 5-phosphate ⇌ D-Ribulose 5-phosphate in the cytosol. Ribose-5-phosphate isomerase (EC 5.3.1.6), encoded by WP_092461724.1 or WP_092462361.1.
- D-Glucose 6-phosphate ⇌ Beta D glucose 6 phosphate in the cytosol. Glucose 6 phosphate isomerase (EC 5.3.1.9), encoded by WP_092462776.1.